Organism: Frankia torreyi. Proteins placed by automatic annotation (unreviewed entries).

Other members. Genes: lspA (FF36_00842, A0A0D8BL57)

Pathway: lipoprotein biosynthesis (signal peptide cleavage) (protein modification) in Frankia torreyi.
